A KEGG organism pathway
Organism: Spirosoma linguale (Prokaryotes > Bacteria > Bacteroidota > Spirosoma)
Derived from the reference map by orthology, which does not show that the pathway is active here.

Reactions:
  alpha-D-Ribose 1,2-cyclic phosphate 5-phosphate => D-Ribose 1,5-bisphosphate. alpha-D-Ribose 1,2-cyclic phosphate 5-phosphate + H2O <=> D-Ribose 1,5-bisphosphate (R10205, EC 3.1.4.55). Catalysed by phosphoribosyl 1,2-cyclic phosphate phosphodiesterase: Slin_3277.
  N-Monomethyl-2-aminoethylphosphonate => Phosphonoacetaldehyde. N-Monomethyl-2-aminoethylphosphonate + Oxygen + H2O <=> Phosphonoacetaldehyde + Methylamine + Hydrogen peroxide (R13384, EC 1.5.3.27). Catalysed by 2-(methylaminoethyl)phosphonate oxidase: Slin_3401.
  (2-Amino-1-hydroxyethyl)phosphonate => Glycine. (2-Amino-1-hydroxyethyl)phosphonate + Oxygen <=> Glycine + Orthophosphate (R10722, EC 1.13.11.78). Catalysed by 2-amino-1-hydroxyethylphosphonate dioxygenase (glycine-forming): Slin_3397.
  2-Aminoethylphosphonate => 2-Acetamidoethylphosphonate. Acetyl-CoA + 2-Aminoethylphosphonate <=> 2-Acetamidoethylphosphonate + CoA (R11479, EC 2.3.1.280). Catalysed by (aminoalkyl)phosphonate N-acetyltransferase / [protein]-L-lysine N-acetyltransferase: Slin_3211.
  2-Aminoethylphosphonate => Phosphonoacetaldehyde. 2-Aminoethylphosphonate + Oxygen + H2O <=> Phosphonoacetaldehyde + Ammonia + Hydrogen peroxide (R13389, EC 1.5.3.27). Catalysed by 2-(methylaminoethyl)phosphonate oxidase: Slin_3401.

This pathway is Phosphonate and phosphinate metabolism - Spirosoma linguale.
KEGG pathway sli00440
Class: Metabolism > Metabolism of other amino acids
